AGORA2 Mageeibacillus indolicus 0009 5: Arginine and proline metabolism
Organism: Mageeibacillus indolicus 0009 5
9 reactions and 13 genes.
Reactions are grouped by the subsystem they have in other AGORA2 strains.

1. 5-deoxyadenosine nuclosidase
   5-Deoxyadenosine + H2O => 5-deoxyribose + Adenine  (cytoplasm)

2. Adenosylmethionine Decarboxylase, EC 4.1.1.50
   S-Adenosyl-L-methionine + H+ => S-Adenosylmethioninamine + CO2  (cytoplasm)
   Genes: HMPREF1632_RS05860

3. Arginine deiminase, EC 3.5.3.6
   L-arginine + H2O => L-citrulline + Ammonium  (cytoplasm)
   Genes: HMPREF1632_RS02880

4. arginine decarboxylase, EC 4.1.1.19
   L-arginine + H+ => agmatinium(2+) + CO2  (cytoplasm)
   Genes: HMPREF1632_RS00795 or HMPREF1632_RS05855

5. agmatinase, EC 3.5.3.11
   agmatinium(2+) + H2O => Putrescine + Urea  (cytoplasm)
   Genes: HMPREF1632_RS05845

6. Carbamate kinase, EC 2.7.2.2
   ATP + CO2 + Ammonium <=> ADP + Carbamoyl phosphate + 2 H+  (cytoplasm)
   Genes: HMPREF1632_RS07345

7. L-Erythro-4-Hydroxyglutamate:2-Oxoglutarate Aminotransferase, EC 2.6.1.1
   2-Oxoglutarate + erythro-4-hydroxy-L-glutamate(1-) => 4-hydroxy-2-oxoglutarate(2-) + L-glutamate  (cytoplasm)
   Genes: HMPREF1632_RS05100 or HMPREF1632_RS02330 or HMPREF1632_RS06105 or HMPREF1632_RS03375 or HMPREF1632_RS00095

8. methylthioadenosine nucleosidase, EC 3.2.2.16
   5-Methylthioadenosine + H2O => 5-Methylthio-D-ribose + Adenine  (cytoplasm)
   Genes: HMPREF1632_RS03930 and HMPREF1632_RS03930

9. ornithine cyclodeaminase, EC 4.3.1.12
   Ornithine => Ammonium + L-proline  (cytoplasm)
   Genes: HMPREF1632_RS05080

Genes: HMPREF1632_RS05860, HMPREF1632_RS05845, HMPREF1632_RS02880, HMPREF1632_RS00795, HMPREF1632_RS05855, HMPREF1632_RS07345, HMPREF1632_RS05100, HMPREF1632_RS02330, HMPREF1632_RS06105, HMPREF1632_RS03375, HMPREF1632_RS00095, HMPREF1632_RS03930, HMPREF1632_RS05080